Riboflavin biosynthesis in Lentilactobacillus farraginis DSM 18382 = JCM 14108

Class: Cofactor biosynthesis. Proteins placed by automatic annotation (unreviewed entries).

Sub-pathway: 2-hydroxy-3-oxobutyl phosphate from D-ribulose 5-phosphate
Step 1 of 1: 3,4-dihydroxy-2-butanone-4-phosphate synthase (EC 4.1.99.12); GTP cyclohydrolase II (EC 3.5.4.25). Genes: ribA (FD41_GL000357, X0P9K6)
  D-ribulose 5-phosphate = (2S)-2-hydroxy-3-oxobutyl phosphate + formate + H(+) [RHEA:18457]
  GTP + 4 H2O = 2,5-diamino-6-hydroxy-4-(5-phosphoribosylamino)-pyrimidine + formate + 2 phosphate + 3 H(+) [RHEA:23704]

Sub-pathway: 5-amino-6-(D-ribitylamino)uracil from GTP
Step 2 of 4: diaminohydroxyphosphoribosylaminopyrimidine deaminase (EC 3.5.4.26); 5-amino-6-(5-phosphoribosylamino)uracil reductase (EC 1.1.1.193). Genes: FD41_GL000355 (X0QAA9)
  2,5-diamino-6-hydroxy-4-(5-phosphoribosylamino)-pyrimidine + H2O + H(+) = 5-amino-6-(5-phospho-D-ribosylamino)uracil + NH4(+) [RHEA:21868]
  5-amino-6-(5-phospho-D-ribitylamino)uracil + NADP(+) = 5-amino-6-(5-phospho-D-ribosylamino)uracil + NADPH + H(+) [RHEA:17845]

Sub-pathway: riboflavin from 2-hydroxy-3-oxobutyl phosphate and 5-amino-6-(D-ribitylamino)uracil
Step 1 of 2: 6,7-dimethyl-8-ribityllumazine synthase (EC 2.5.1.78). Genes: ribH (FD41_GL000358, X0PFB8)
  (2S)-2-hydroxy-3-oxobutyl phosphate + 5-amino-6-(D-ribitylamino)uracil = 6,7-dimethyl-8-(1-D-ribityl)lumazine + phosphate + 2 H2O + H(+) [RHEA:26152]
